D-glycero-D-manno-heptose 7-phosphate biosynthesis in Chitinimonas taiwanensis DSM 18899

Class: Carbohydrate biosynthesis. Proteins placed by automatic annotation (unreviewed entries).

Sub-pathway: D-glycero-alpha-D-manno-heptose 7-phosphate and D-glycero-beta-D-manno-heptose 7-phosphate from sedoheptulose 7-phosphate
Step 1 of 1: D-sedoheptulose-7-phosphate isomerase (EC 5.3.1.28). Genes: gmhA (SAMN02745887_00267, A0A1K2H4D0), gmhA (SAMN02745887_03587, A0A1K2HRT3)
  2 D-sedoheptulose 7-phosphate = D-glycero-alpha-D-manno-heptose 7-phosphate + D-glycero-beta-D-manno-heptose 7-phosphate [RHEA:27489]
